A KEGG organism pathway
Organism: Halomonas campaniensis (Prokaryotes > Bacteria > other Gammaproteobacteria > Halomonas)
Genes are placed on KEGG's reference pathway by orthology. The organism may not use every step.

## Reactions
  2-Hydroxy-2,4-pentadienoate => 4-Hydroxy-2-oxopentanoate. 2-Hydroxy-2,4-pentadienoate + H2O <=> 4-Hydroxy-2-oxopentanoate (R02601, EC 4.2.1.80). Catalysed by 2-keto-4-pentenoate hydratase: FF32_08350.
  4-Hydroxy-2-oxopentanoate => Pyruvate + Acetaldehyde. Acetaldehyde + Pyruvate <=> 4-Hydroxy-2-oxopentanoate (R00750, EC 4.1.3.39). Catalysed by 4-hydroxy 2-oxovalerate aldolase: FF32_08360.
  Acetaldehyde => Acetyl-CoA. Acetaldehyde + CoA + NAD+ <=> Acetyl-CoA + NADH + H+ (R00228, EC 1.2.1.10). Catalysed by acetaldehyde dehydrogenase: FF32_08355.
  2-Hydroxymuconate <=> gamma-Oxalocrotonate (R03966, EC 5.3.2.6). Catalysed by 4-oxalocrotonate tautomerase: FF32_10190.
  gamma-Oxalocrotonate => 2-Hydroxy-2,4-pentadienoate. gamma-Oxalocrotonate <=> 2-Hydroxy-2,4-pentadienoate + CO2 (R02602, EC 4.1.1.77). Catalysed by 2-oxo-3-hexenedioate decarboxylase: FF32_08365.

The pathway described above: Dioxin degradation - Halomonas campaniensis
KEGG pathway hcs00621
Class: Metabolism > Xenobiotics biodegradation and metabolism
